A KEGG organism pathway
Organism: Leuconostoc pseudomesenteroides (Prokaryotes > Bacteria > Bacilli > Leuconostoc)
Genes are placed on KEGG's reference pathway by orthology. The organism may not use every step.

Reactions
Dihydropteroate => Dihydrofolate. ATP + Dihydropteroate + L-Glutamate <=> ADP + Orthophosphate + Dihydrofolate (R02237, EC 6.3.2.12, 6.3.2.17). Catalysed by dihydrofolate synthase / folylpolyglutamate synthase: FGL85_04695, FGL85_09015.
Dihydrofolate <=> Tetrahydrofolate. Tetrahydrofolate + NAD+ <=> Dihydrofolate + NADH + H+ (R00936, EC 1.5.1.3). Catalysed by dihydrofolate reductase: FGL85_06695.
Dihydrofolate <=> Tetrahydrofolate. Tetrahydrofolate + NADP+ <=> Dihydrofolate + NADPH + H+ (R00939, EC 1.5.1.3). Catalysed by dihydrofolate reductase: FGL85_06695.
7,8-Dihydroneopterin 3'-triphosphate => 6-Carboxy-5,6,7,8-tetrahydropterin. 7,8-Dihydroneopterin 3'-triphosphate + H2O <=> 6-Carboxy-5,6,7,8-tetrahydropterin + Acetaldehyde + Triphosphate (R09959, EC 4.1.2.50). Catalysed by 6-pyruvoyltetrahydropterin/6-carboxytetrahydropterin synthase: FGL85_08225.
7,8-Dihydroneopterin 3'-triphosphate => 6-Pyruvoyltetrahydropterin. 7,8-Dihydroneopterin 3'-triphosphate <=> 6-Pyruvoyltetrahydropterin + Triphosphate (R04286, EC 4.2.3.12). Catalysed by 6-pyruvoyltetrahydropterin/6-carboxytetrahydropterin synthase: FGL85_08225.
Dihydrofolate <=> Folate. Dihydrofolate + NAD+ <=> Folate + NADH + H+ (R02235, EC 1.5.1.3). Catalysed by dihydrofolate reductase: FGL85_06695.
Folate => Tetrahydrofolate. Tetrahydrofolate + 2 NAD+ <=> Folate + 2 NADH + 2 H+ (R00937, EC 1.5.1.3). Catalysed by dihydrofolate reductase: FGL85_06695.
Tetrahydrofolate <=> THF-L-glutamate. ATP + Tetrahydrofolate + L-Glutamate <=> ADP + Orthophosphate + THF-L-glutamate (R00942, EC 6.3.2.17). Catalysed by dihydrofolate synthase / folylpolyglutamate synthase: FGL85_04695, FGL85_09015.
Folate => Tetrahydrofolate. Tetrahydrofolate + 2 NADP+ <=> Folate + 2 NADPH + 2 H+ (R00940, EC 1.5.1.3). Catalysed by dihydrofolate reductase: FGL85_06695.
Dihydrofolate <=> Folate. Dihydrofolate + NADP+ <=> Folate + NADPH + H+ (R02236, EC 1.5.1.3). Catalysed by dihydrofolate reductase: FGL85_06695.
7,8-Dihydrobiopterin => Tetrahydrobiopterin. Tetrahydrobiopterin + NADP+ <=> 7,8-Dihydrobiopterin + NADPH + H+ (R11765, EC 1.5.1.3). Catalysed by dihydrofolate reductase: FGL85_06695.
THF-polyglutamate <=> THF-polyglutamate. ATP + THF-polyglutamate(n) + L-Glutamate <=> ADP + Orthophosphate + THF-polyglutamate(n+1) (R04241, EC 6.3.2.17). Catalysed by dihydrofolate synthase / folylpolyglutamate synthase: FGL85_04695, FGL85_09015.

The pathway described above: Folate biosynthesis - Leuconostoc pseudomesenteroides
KEGG pathway lpse00790
Class: Metabolism > Metabolism of cofactors and vitamins
